Menaquinone biosynthesis in Pseudodesulfovibrio cashew

Class: Quinol/quinone metabolism. Proteins placed by automatic annotation (unreviewed entries).

Sub-pathway: menaquinol from 1,4-dihydroxy-2-naphthoate
Step 2 of 2: demethylmenaquinone methyltransferase (EC 2.1.1.163). Genes: menG (GM415_07545, A0A6I6JLD8)
  a 2-demethylmenaquinol + S-adenosyl-L-methionine = a menaquinol + S-adenosyl-L-homocysteine + H(+) [RHEA:42640]

Not placed at a step:
Member: futalosine hydrolase (EC 3.2.2.26). Genes: mqnB (GM415_07560, A0A6I6JII4)
  futalosine + H2O = dehypoxanthine futalosine + hypoxanthine [RHEA:25904]
Member: aminodeoxyfutalosine synthase (EC 2.5.1.120). Genes: mqnE (GM415_11850, A0A6I6JKX9)
  3-[(1-carboxyvinyl)-oxy]benzoate + S-adenosyl-L-methionine + H2O = 6-amino-6-deoxyfutalosine + hydrogencarbonate + L-methionine + H(+) [RHEA:33075]
Member: cyclic dehypoxanthinyl futalosine synthase (EC 1.21.98.1). Genes: mqnC (GM415_11845, A0A6I6JD99)
  dehypoxanthine futalosine + S-adenosyl-L-methionine = cyclic dehypoxanthinylfutalosinate + 5'-deoxyadenosine + L-methionine + H(+) [RHEA:33083]
Member: 5,8-dihydroxy-2-naphthoate synthase (EC 4.1.99.29). Genes: mqnD (GM415_11860, A0A6I6JHZ0)
  cyclic dehypoxanthinylfutalosinate = 1,4-dihydroxy-6-naphthoate + dihydroxyacetone [RHEA:33087]
Member: chorismate dehydratase (EC 4.2.1.151). Genes: mqnA (GM415_11840, A0A6I6JD88)
  chorismate = 3-[(1-carboxyvinyl)-oxy]benzoate + H2O [RHEA:40051]
